Organism: Rattus norvegicus (translated from human by orthology)
Evidence: text mining, prediction, high-throughput screens or automatic expansion of pathway diagrams; not curated as such by hand

Text-mined or predicted regulation:
Transcription factors without a cited paper, each regulates transcription of [this gene product]: E2f4, Egr1, Mitf [PAZAR, DoRothEA confidence D]

Target: Hpdl
Identifier: Q5XIH9
Protein name: 4-hydroxyphenylpyruvate dioxygenase-like protein